Organism: Torulaspora delbrueckii. Proteins placed by automatic annotation (unreviewed entries).

Member: tRNA carboxymethyluridine synthase (EC 2.3.1.311). Genes: TDEL0A05070 (TDEL_0A05070, G8ZMJ5)
  uridine(34) in tRNA + acetyl-CoA + S-adenosyl-L-methionine + H2O = 5-(carboxymethyl)uridine(34) in tRNA + 5'-deoxyadenosine + L-methionine + CoA + 2 H(+) [RHEA:61020]
Other members. Genes: TDEL0A05250 (TDEL_0A05250, G8ZML3), TDEL0B05160 (TDEL_0B05160, G8ZPV1), TDEL0D05920 (TDEL_0D05920, G8ZU82), TDEL0E01310 (TDEL_0E01310, G8ZUT0), TDEL0E02030 (TDEL_0E02030, G8ZV02), TDEL0E04900 (TDEL_0E04900, G8ZVT9), TDEL0G00260 (TDEL_0G00260, G8ZYB8), TDEL0G00720 (TDEL_0G00720, G8ZYG4), TDEL0H02920 (TDEL_0H02920, G8ZZV7)

Pathway: 5-methoxycarbonylmethyl-2-thiouridine-tRNA biosynthesis (trna modification) in Torulaspora delbrueckii.
